# Pinene, camphor and geraniol degradation - Citrobacter sedlakii
KEGG pathway csed00907
Organism: Citrobacter sedlakii (Prokaryotes > Bacteria > Enterobacteria > Citrobacter)
Derived from the reference map by orthology, which does not show that the pathway is active here.
Class: Metabolism > Metabolism of terpenoids and polyketides

Reactions
  Geraniol => Geranial. Geraniol + NADP+ <=> Geranial + NADPH + H+ (R03581, EC 1.1.1.183). Catalysed by alcohol/geraniol dehydrogenase (NADP+): JY391_19385.
  7-Methyl-3-oxo-6-octenoyl-CoA => 5-Methylhex-4-enoyl-CoA. 7-Methyl-3-oxo-6-octenoyl-CoA + CoA <=> 5-Methylhex-4-enoyl-CoA + Acetyl-CoA (R08091, EC 2.3.1.16). Catalysed by acetyl-CoA acyltransferase: fadI (JY391_07160), fadA (JY391_21860).
  (2E)-5-Methylhexa-2,4-dienoyl-CoA => 3-Hydroxy-5-methylhex-4-enoyl-CoA. (2E)-5-Methylhexa-2,4-dienoyl-CoA + H2O <=> 3-Hydroxy-5-methylhex-4-enoyl-CoA (R08093, EC 4.2.1.17). Catalysed by 3-hydroxyacyl-CoA dehydrogenase / enoyl-CoA hydratase / 3-hydroxybutyryl-CoA epimerase: fadJ (JY391_07165); 3-hydroxyacyl-CoA dehydrogenase / enoyl-CoA hydratase / 3-hydroxybutyryl-CoA epimerase / enoyl-CoA isomerase: fadB (JY391_21855).
  3-Hydroxy-5-methylhex-4-enoyl-CoA => 5-Methyl-3-oxo-4-hexenoyl-CoA. 3-Hydroxy-5-methylhex-4-enoyl-CoA + NAD+ <=> 5-Methyl-3-oxo-4-hexenoyl-CoA + NADH + H+ (R08094, EC 1.1.1.35). Catalysed by 3-hydroxyacyl-CoA dehydrogenase / enoyl-CoA hydratase / 3-hydroxybutyryl-CoA epimerase: fadJ; 3-hydroxyacyl-CoA dehydrogenase / enoyl-CoA hydratase / 3-hydroxybutyryl-CoA epimerase / enoyl-CoA isomerase: fadB.
  5-Methyl-3-oxo-4-hexenoyl-CoA => 3-Methylcrotonyl-CoA. 5-Methyl-3-oxo-4-hexenoyl-CoA + CoA <=> 3-Methylcrotonyl-CoA + Acetyl-CoA (R08095, EC 2.3.1.16). Catalysed by acetyl-CoA acyltransferase: fadI, fadA.
  cis-2-Methyl-5-isopropylhexa-2,5-dienoyl-CoA => 3-Hydroxy-2,6-dimethyl-5-methylene-heptanoyl-CoA. cis-2-Methyl-5-isopropylhexa-2,5-dienoyl-CoA + H2O <=> 3-Hydroxy-2,6-dimethyl-5-methylene-heptanoyl-CoA (R06411, EC 4.2.1.17). Catalysed by 3-hydroxyacyl-CoA dehydrogenase / enoyl-CoA hydratase / 3-hydroxybutyryl-CoA epimerase: fadJ; 3-hydroxyacyl-CoA dehydrogenase / enoyl-CoA hydratase / 3-hydroxybutyryl-CoA epimerase / enoyl-CoA isomerase: fadB.
  trans-2-Methyl-5-isopropylhexa-2,5-dienoyl-CoA => 3-Hydroxy-2,6-dimethyl-5-methylene-heptanoyl-CoA. trans-2-Methyl-5-isopropylhexa-2,5-dienoyl-CoA + H2O <=> 3-Hydroxy-2,6-dimethyl-5-methylene-heptanoyl-CoA (R06412, EC 4.2.1.17). Catalysed by 3-hydroxyacyl-CoA dehydrogenase / enoyl-CoA hydratase / 3-hydroxybutyryl-CoA epimerase: fadJ; 3-hydroxyacyl-CoA dehydrogenase / enoyl-CoA hydratase / 3-hydroxybutyryl-CoA epimerase / enoyl-CoA isomerase: fadB.
  Nerol => cis-Citral. Nerol + NADP+ <=> cis-Citral + NADPH + H+ (R08083, EC 1.1.1.183). Catalysed by alcohol/geraniol dehydrogenase (NADP+): JY391_19385.
